Pyridoxal 5'-phosphate salvage in Thiorhodovibrio frisius

Class: Cofactor metabolism. Proteins placed by automatic annotation (unreviewed entries).

Sub-pathway: pyridoxal 5'-phosphate from pyridoxine 5'-phosphate
Step 1 of 1: pyridoxal 5'-phosphate synthase (EC 1.4.3.5). Genes: pdxH (Thi970DRAFT_03876, H8Z4J5)
  pyridoxine 5'-phosphate + O2 = pyridoxal 5'-phosphate + H2O2 [RHEA:15149]
  pyridoxamine 5'-phosphate + O2 + H2O = pyridoxal 5'-phosphate + H2O2 + NH4(+) [RHEA:15817]
